Pyruvate fermentation to lactate in Caldicoprobacter faecalis

Class: Fermentation. Proteins placed by automatic annotation (unreviewed entries).

Sub-pathway: (S)-lactate from pyruvate
Step 1 of 1: L-lactate dehydrogenase (EC 1.1.1.27). Genes: ldh (SAMN05444406_10954, A0A1I5V1L8)
  (S)-lactate + NAD(+) = pyruvate + NADH + H(+) [RHEA:23444]
